Methylamine degradation in Neomesorhizobium albiziae

Class: One-carbon metabolism. Proteins placed by automatic annotation (unreviewed entries).

Other members. Genes: SAMN04488498_12167 (A0A1I4E0L5), SAMN04488498_12166 (A0A1I4E4J2)
